Organism: Eragrostis curvula
Source: MapMan bin assignment (PLAZA 5.0)

Genes assigned to this bin (6):
EJB05_04001, EJB05_04006, EJB05_17251, EJB05_36641, EJB05_50041, EJB05_55613

MapMan bin: Phytohormone action > ethylene > perception and signal transduction > receptor regulatory factor (RTE/RTH)
Identifier: 11.5.2.2
Parent bin: Phytohormone action > ethylene > perception and signal transduction
